Photosynthesis > calvin cycle > fructose-1,6-bisphosphatase
Salvia bowleyana, MapMan bin assignment (PLAZA 5.0)

Identifier: 1.2.6
Parent bin: Photosynthesis > calvin cycle

Genes assigned to this bin (1):
- SalBow3G3338
